# Coenzyme metabolism > pyridoxalphosphate biosynthesis > pyridoxal 5'-phosphate synthase complex

Organism: Setaria italica
Source: MapMan bin assignment (PLAZA 5.0)

Coenzyme metabolism > pyridoxalphosphate biosynthesis > pyridoxal 5'-phosphate synthase complex > synthase component (2):
- Seita.8G252700
- Seita.J005500

Coenzyme metabolism > pyridoxalphosphate biosynthesis > pyridoxal 5'-phosphate synthase complex > glutaminase component (1):
- Seita.1G099200

Identifier: 7.7.1
Parent bin: Coenzyme metabolism > pyridoxalphosphate biosynthesis
Child terms with annotated genes: Coenzyme metabolism > pyridoxalphosphate biosynthesis > pyridoxal 5'-phosphate synthase complex > synthase component (2); Coenzyme metabolism > pyridoxalphosphate biosynthesis > pyridoxal 5'-phosphate synthase complex > glutaminase component (1)
